A KEGG organism pathway
Organism: Puma concolor (puma) (Eukaryotes > Animals > Mammals > Carnivora)
The steps and any description are KEGG's general ones. This genome's genes are matched to them by orthology.

Interactions and regulation (reference wiring, genes placed by orthology)
- TNF induces expression of VCAM1, SELE and ICAM1.
- FASLG activates FAS by binding.
- TLR9 activates MYD88.
- IFNG induces expression of ICAM1 and IDO2/IDO1.
- F2RL1 activates 112868673 [GNAQ].
- 112868673 [GNAQ] indirectly activates PLCB3 group (PLCB3, PLCB2, PLCB4, PLCB1).
- PLCB3 group indirectly activates PRKCA/PRKCB/PRKCG via Calcium cation.

Genes
- IDO2 (112858128): indoleamine 2,3-dioxygenase [K00463; EC 1.13.11.52]
- IDO1 (112858555): indoleamine 2,3-dioxygenase [K00463; EC 1.13.11.52]
- PRKCA (112864470): LOW QUALITY PROTEIN: protein kinase C alpha type [K02677; EC 2.7.11.13]
- TNF (112853630): tumor necrosis factor [K03156]
- KNG1 (112849750): kininogen-1 isoform X1 [K03898]
- F2RL1 (112861377): proteinase-activated receptor 2 isoform X1 [K04234]
- FASLG (112863203): tumor necrosis factor ligand superfamily member 6 [K04389]
- FAS (112851504): tumor necrosis factor receptor superfamily member 6 [K04390]
- IL1B (112864068): interleukin-1 beta [K04519]
- 112868673: guanine nucleotide-binding protein G(q) subunit alpha isoform X1 [K04634]
- IFNG (112863468): interferon gamma [K04687]
- MYD88 (112850482): myeloid differentiation primary response protein MyD88 [K04729]
- IL6 (112866659): interleukin-6 [K05405]
- IL12A (112849717): interleukin-12 subunit alpha [K05406]
- IL12B (112861083): interleukin-12 subunit beta [K05425]
- IL10 (112857775): interleukin-10 [K05443]
- IL18 (112866102): interleukin-18 [K05482]
- PLCB3 (112851908): LOW QUALITY PROTEIN: 1-phosphatidylinositol 4,5-bisphosphate phosphodiesterase beta-3 [K05858; EC 3.1.4.11]
- PLCB2 (112855622): 1-phosphatidylinositol 4,5-bisphosphate phosphodiesterase beta-2 [K05858; EC 3.1.4.11]
- PLCB4 (112869362): 1-phosphatidylinositol 4,5-bisphosphate phosphodiesterase beta-4 [K05858; EC 3.1.4.11]
- PLCB1 (112869587): 1-phosphatidylinositol 4,5-bisphosphate phosphodiesterase beta-1 [K05858; EC 3.1.4.11]
- LAMA4 (112862340): laminin, alpha 4 [K06241]
- ICAM1 (112852260): intercellular adhesion molecule 1 [K06490]
- SELE (112863106): E-selectin [K06494]
- VCAM1 (112848408): vascular cell adhesion protein 1 isoform X1 [K06527]
- APOA1 (112865993): apolipoprotein A-I [K08757]
- TLR9 (112852470): toll-like receptor 9 [K10161]
- NPPA (112861584): natriuretic peptides A [K12334]
- HBA1 (112860016): hemoglobin subunit alpha isoform X1 [K13822]
- PRKCB (112853117): protein kinase C beta type [K19662; EC 2.7.11.13]
- PRKCG (112850908): protein kinase C gamma type [K19663; EC 2.7.11.13]

Name of this pathway: African trypanosomiasis - Puma concolor (puma)
KEGG pathway pcoo05143
Class: Human Diseases > Infectious disease: parasitic
